Protein glycosylation in Velocimicrobium porci

Class: Protein modification. Proteins placed by automatic annotation (unreviewed entries).

Other members. Genes: FYJ58_05265 (A0A6L5XWY6)
